(S)-allantoin degradation in Roseivivax halotolerans

Class: Nitrogen metabolism. Proteins placed by automatic annotation (unreviewed entries).

Member: ureidoglycolate lyase (EC 4.3.2.3). Genes: allA (SAMN05421853_11128, A0A1I5ZNC6)
  (S)-ureidoglycolate = urea + glyoxylate [RHEA:11304]
